A KEGG organism pathway
Organism: Parathermosynechococcus lividus (Prokaryotes > Bacteria > Cyanobacteriota > Parathermosynechococcus)
Derived from the reference map by orthology, which does not show that the pathway is active here.

Reactions:
Succinate semialdehyde => Succinate. Succinate semialdehyde + NAD+ + H2O <=> Succinate + NADH + H+ (R00713, EC 1.2.1.16). Catalysed by succinate-semialdehyde dehydrogenase / glutarate-semialdehyde dehydrogenase: BRW62_04380.
Succinate semialdehyde => Succinate. Succinate semialdehyde + NADP+ + H2O <=> Succinate + NADPH + H+ (R00714, EC 1.2.1.16, 1.2.1.79). Catalysed by succinate-semialdehyde dehydrogenase / glutarate-semialdehyde dehydrogenase: BRW62_04380.
L-Glutamate => L-Glutamine. ATP + L-Glutamate + Ammonia <=> ADP + Orthophosphate + L-Glutamine (R00253, EC 6.3.1.2). Catalysed by glutamine synthetase: BRW62_02965.
L-Glutamine => Ammonia + L-Glutamate. L-Glutamine + H2O <=> L-Glutamate + Ammonia (R00256, EC 3.5.1.2, 6.3.5.5). Catalysed by glutaminase: BRW62_00465; carbamoyl-phosphate synthase large subunit: BRW62_08880; carbamoyl-phosphate synthase small subunit: BRW62_01775.
L-Glutamine => Carbamoyl phosphate. 2 ATP + L-Glutamine + HCO3- + H2O <=> 2 ADP + Orthophosphate + L-Glutamate + Carbamoyl phosphate (R00575, EC 6.3.5.5). Catalysed by carbamoyl-phosphate synthase large subunit: BRW62_08880; carbamoyl-phosphate synthase small subunit: BRW62_01775.
L-Glutamine => D-Glucosamine 6-phosphate. L-Glutamine + D-Fructose 6-phosphate <=> L-Glutamate + D-Glucosamine 6-phosphate (R00768, EC 2.6.1.16). Catalysed by glutamine---fructose-6-phosphate transaminase (isomerizing): BRW62_02245.
L-Glutamine => 5-Phosphoribosylamine. 5-Phosphoribosylamine + Diphosphate + L-Glutamate <=> L-Glutamine + 5-Phospho-alpha-D-ribose 1-diphosphate + H2O (R01072, EC 2.4.2.14). Catalysed by amidophosphoribosyltransferase: BRW62_02465.
(S)-1-Pyrroline-5-carboxylate <=> L-Glutamate. (S)-1-Pyrroline-5-carboxylate + NAD+ + 2 H2O <=> L-Glutamate + NADH + H+ (R00707, EC 1.2.1.88). Catalysed by RHH-type transcriptional regulator, proline utilization regulon repressor / proline dehydrogenase / delta 1-pyrroline-5-carboxylate dehydrogenase: BRW62_04035.
(S)-1-Pyrroline-5-carboxylate <=> L-Glutamate. (S)-1-Pyrroline-5-carboxylate + NADP+ + 2 H2O <=> L-Glutamate + NADPH + H+ (R00708, EC 1.2.1.88). Catalysed by RHH-type transcriptional regulator, proline utilization regulon repressor / proline dehydrogenase / delta 1-pyrroline-5-carboxylate dehydrogenase: BRW62_04035.
Pyruvate => L-Alanine. L-Alanine + NAD+ + H2O <=> Pyruvate + Ammonia + NADH + H+ (R00396, EC 1.4.1.1). Catalysed by alanine dehydrogenase: BRW62_01610.
L-Aspartate <=> Oxaloacetate. L-Aspartate + 2-Oxoglutarate <=> Oxaloacetate + L-Glutamate (R00355, EC 2.6.1.1). Catalysed by aspartate aminotransferase: BRW62_04585.
L-Aspartate => Oxaloacetate. L-Aspartate + H2O + Oxygen <=> Oxaloacetate + Ammonia + Hydrogen peroxide (R00357, EC 1.4.3.16). Catalysed by L-aspartate oxidase: BRW62_09515.
L-Asparagine => L-Aspartate. L-Asparagine + H2O <=> L-Aspartate + Ammonia (R00485, EC 3.5.1.1). Catalysed by L-asparaginase / beta-aspartyl-peptidase: BRW62_05520.
L-Aspartate <=> L-Asparagine. ATP + L-Aspartate + L-Glutamine + H2O <=> AMP + Diphosphate + L-Asparagine + L-Glutamate (R00578, EC 6.3.5.4). Catalysed by asparagine synthase (glutamine-hydrolysing): BRW62_02010.
N6-(1,2-Dicarboxyethyl)-AMP => Fumarate. N6-(1,2-Dicarboxyethyl)-AMP <=> Fumarate + AMP (R01083, EC 4.3.2.2). Catalysed by adenylosuccinate lyase: BRW62_07960.
L-Aspartate => N-Carbamoyl-L-aspartate. Carbamoyl phosphate + L-Aspartate <=> Orthophosphate + N-Carbamoyl-L-aspartate (R01397, EC 2.1.3.2). Catalysed by aspartate carbamoyltransferase catalytic subunit: BRW62_02975.
L-Aspartate => N-(L-Arginino)succinate. ATP + L-Citrulline + L-Aspartate <=> AMP + Diphosphate + N-(L-Arginino)succinate (R01954, EC 6.3.4.5). Catalysed by argininosuccinate synthase: BRW62_03460.
N-(L-Arginino)succinate => Fumarate. N-(L-Arginino)succinate <=> Fumarate + L-Arginine (R01086, EC 4.3.2.1). Catalysed by argininosuccinate lyase: BRW62_09145.

Name of this pathway: Alanine, aspartate and glutamate metabolism - Parathermosynechococcus lividus
KEGG pathway slw00250
Class: Metabolism > Amino acid metabolism
